L-arginine degradation via ADI pathway in Vibrio hangzhouensis

Class: Amino-acid degradation. Proteins placed by automatic annotation (unreviewed entries).

Sub-pathway: carbamoyl phosphate from L-arginine
Step 1 of 2: arginine deiminase (EC 3.5.3.6). Genes: arcA (SAMN04488244_11136, A0A1H5Z8C7), arcA (SAMN04488244_12211, A0A1H6BEE0)
  L-arginine + H2O = L-citrulline + NH4(+) [RHEA:19597]
